Organism: Citrobacter youngae ATCC 29220
Category: Metabolite Pathway / Metabolic
Propagated by homology from SMP0002107

## Description
ADP-L-glycero-β-D-manno-heptose is a precursor for the inner core lipopolysaccharide (LPS), which is the outer membrane of Gram-negative bacteria. LPS is consisted of lipid A, a core oligosaccharide, and an O-specific polysaccharide (O antigen). This biosynthesis pathway starts with catalyzation of D-sedoheptulose 7-phosphate that produced from pentose phosphate pathway to form D-glycero-D-manno-heptose 7-phosphate by lysophospholipid acyltransferase. D-glycero-D-manno-heptose 7-phosphate later undergoes catalyze to form D-glycero-β-D-manno-heptose 1,7-bisphosphate by fused heptose 7-phosphate kinase (also known as heptose 1-phosphate adenyltransferase) that powered by ATP. D-glycero-β-D-manno-heptose 1,7-bisphosphate will go through hydrolysis by D,D-heptose 1,7-bisphosphate phosphatase to form D-glycero-β-D-manno-heptose 1-phosphate and a phosphate. D-glycero-β-D-manno-heptose 1-phosphate will form ADP-D-Glycero-D-manno-heptose and diphosphate, and eventually ADP-D-Glycero-D-manno-heptose will be biotransformed to ADP-L-glycero-β-D-manno-heptose as the end product of this pathway by ADP-L-glycero-D-mannoheptose-6-epimerase.

## Proteins
1-acyl-sn-glycerol-3-phosphate acyltransferase; D,D-heptose 1,7-bisphosphate phosphatase

## Genes in the diagram
plsC, CIT292_08641, gmhB, CIT292_06495

## Compounds and other labels in the diagram
Adenosine diphosphate; Adenosine triphosphate; ADP-D-Glycero-D-manno-heptose; ADP-L-glycero-β-D-manno-heptose; D-glycero-D-manno-heptose 7-phosphate; D-glycero-β-D-manno-heptose 1,7-bisphosphate; D-glycero-β-D-manno-heptose 1-phosphate; D-Sedoheptulose 7-phosphate; diphosphate; Hydrogen Ion; Lipopolysaccharide; NAD; Phosphate; Protein; Water

## Reactions among these elements
1. D-glycero-β-D-manno-heptose 1,7-bisphosphate + Water => D-glycero-β-D-manno-heptose 1-phosphate + Phosphate; catalyst: D,D-heptose 1,7-bisphosphate phosphatase

Pathway: ADP-L-glycero-beta-D-manno-heptose Biosynthesis (SMP0488807)